# Cell wall organisation > pectin > rhamnogalacturonan I > modification and degradation > beta-galactosidase (BGAL)

Organism: Physcomitrium patens
Source: MapMan bin assignment (MapMan store resource 542)

Genes assigned to this bin (4):
pp3c13_7050v3.1, pp3c15_7440v3.1, pp3c23_9010v3.1, pp3c26_2000v3.1

Identifier: 21.3.2.2.3
Parent bin: Cell wall organisation > pectin > rhamnogalacturonan I > modification and degradation
